A KEGG organism pathway
Organism: Streptomyces mobaraensis (Prokaryotes > Bacteria > Actinomycetota > Streptomyces)
Derived from the reference map by orthology, which does not show that the pathway is active here.
Only part of this genome's gene assignments is listed here.

[Reaction sequence 1]
1. L-Aspartate => Iminoaspartate. L-Aspartate + Oxygen <=> Iminoaspartate + Hydrogen peroxide (R00481, EC 1.4.3.16). Catalysed by L-aspartate oxidase: J7W19_18105.
2. Iminoaspartate => Quinolinate. Quinolinate + 2 H2O + Orthophosphate <=> Iminoaspartate + Glycerone phosphate (R04292, EC 2.5.1.72). Catalysed by quinolinate synthase: nadA (J7W19_08580).
3. Quinolinate => Nicotinate D-ribonucleotide. Nicotinate D-ribonucleotide + Diphosphate + CO2 <=> Quinolinate + 5-Phospho-alpha-D-ribose 1-diphosphate (R03348, EC 2.4.2.19). Catalysed by nicotinate-nucleotide pyrophosphorylase (carboxylating): J7W19_18110.
4. Nicotinate D-ribonucleotide <=> Deamino-NAD+. ATP + Nicotinate D-ribonucleotide <=> Diphosphate + Deamino-NAD+ (R03005, EC 2.7.7.18). Catalysed by nicotinate-nucleotide adenylyltransferase: nadD (J7W19_10470).
5. Deamino-NAD+ => NAD+. ATP + Deamino-NAD+ + Ammonia <=> AMP + Diphosphate + NAD+ (R00189, EC 6.3.1.5). Catalysed by NAD+ synthase: nadE (J7W19_09250). Alternatively: ATP + Deamino-NAD+ + L-Glutamine + H2O <=> AMP + Diphosphate + NAD+ + L-Glutamate (R00257, EC 6.3.5.1). Catalysed by NAD+ synthase (glutamine-hydrolysing): J7W19_08965.

[Further reactions]
* Succinate semialdehyde => Succinate. Succinate semialdehyde + NAD+ + H2O <=> Succinate + NADH + H+ (R00713, EC 1.2.1.16). Catalysed by succinate-semialdehyde dehydrogenase / glutarate-semialdehyde dehydrogenase: J7W19_03540, J7W19_19590.
* Succinate semialdehyde => Succinate. Succinate semialdehyde + NADP+ + H2O <=> Succinate + NADPH + H+ (R00714, EC 1.2.1.16, 1.2.1.79). Catalysed by succinate-semialdehyde dehydrogenase / glutarate-semialdehyde dehydrogenase: J7W19_03540, J7W19_19590.
* Nicotinate D-ribonucleotide <=> Nicotinate. Nicotinate D-ribonucleotide + Diphosphate + ADP + Orthophosphate <=> Nicotinate + 5-Phospho-alpha-D-ribose 1-diphosphate + ATP + H2O + H+ (R01724, EC 6.3.4.21). Catalysed by nicotinate phosphoribosyltransferase: J7W19_11835.
* Nicotinate D-ribonucleotide => Nicotinate D-ribonucleoside. Nicotinate D-ribonucleotide + H2O <=> Nicotinate D-ribonucleoside + Orthophosphate (R03346, EC 3.1.3.5). Catalysed by 5'-nucleotidase: J7W19_18650; 5'-nucleotidase: J7W19_11580.
* Nicotinate D-ribonucleoside <=> Nicotinate. Nicotinate D-ribonucleoside + Orthophosphate <=> Nicotinate + alpha-D-Ribose 1-phosphate + H+ (R02295, EC 2.4.2.1). Catalysed by purine-nucleoside phosphorylase: J7W19_20295.
* Deamino-NAD+ => Nicotinate D-ribonucleotide. Deamino-NAD+ + H2O <=> AMP + Nicotinate D-ribonucleotide (R03004, EC 3.6.1.22). Catalysed by NAD+ diphosphatase: nudC (J7W19_21425).
* Nicotinamide => Nicotinate. Nicotinamide + H2O <=> Nicotinate + Ammonia (R01268, EC 3.5.1.19). Catalysed by nicotinamidase/pyrazinamidase: J7W19_11840.
* NAD+ => Nicotinamide D-ribonucleotide. NAD+ + H2O <=> AMP + Nicotinamide D-ribonucleotide (R00103, EC 3.6.1.22). Catalysed by NAD+ diphosphatase: nudC.
* Nicotinamide D-ribonucleotide <=> NAD+. ATP + Nicotinamide D-ribonucleotide <=> Diphosphate + NAD+ (R00137, EC 2.7.7.18). Catalysed by nicotinate-nucleotide adenylyltransferase: nadD.
* NAD+ => NADP+. ATP + NAD+ <=> ADP + NADP+ (R00104, EC 2.7.1.23). Catalysed by NAD+ kinase: J7W19_06755.
* NAD+ => Nicotinamide. NAD+ + Histone N6-acetyl-L-lysine + H2O <=> Nicotinamide + Histone-L-lysine + O-Acetyl-ADP-ribose + H+ (R10633, EC 2.3.1.286). Catalysed by NAD-dependent protein deacetylase/lipoamidase: J7W19_26350.
* NAD+ => Nicotinamide. NAD+ + Protein N6-acetyl-L-lysine + H2O <=> Nicotinamide + Protein lysine + O-Acetyl-ADP-ribose + H+ (R10634, EC 2.3.1.286). Catalysed by NAD-dependent protein deacetylase/lipoamidase: J7W19_26350.
* Nicotinamide D-ribonucleotide => Nicotinate D-ribonucleotide. Nicotinamide D-ribonucleotide + H2O <=> Nicotinate D-ribonucleotide + Ammonia (R02322, EC 3.5.1.42). Catalysed by nicotinamide-nucleotide amidase: J7W19_24100.
* Nicotinamide D-ribonucleotide => Nicotinamide-beta-riboside. Nicotinamide D-ribonucleotide + H2O <=> Nicotinamide-beta-riboside + Orthophosphate (R02323, EC 3.1.3.5). Catalysed by 5'-nucleotidase: J7W19_18650; 5'-nucleotidase: J7W19_11580.
* Nicotinamide-beta-riboside <=> Nicotinamide. Nicotinamide-beta-riboside + Orthophosphate <=> Nicotinamide + alpha-D-Ribose 1-phosphate (R02294, EC 2.4.2.1). Catalysed by purine-nucleoside phosphorylase: J7W19_20295.

Name of this pathway: Nicotinate and nicotinamide metabolism - Streptomyces mobaraensis
KEGG pathway smob00760
Class: Metabolism > Metabolism of cofactors and vitamins

[Modules complete in this genome]
* NAD biosynthesis, aspartate => quinolinate => NAD (M00115)
